L-arginine biosynthesis in Arabidopsis lyrata subsp. lyrata

Class: Amino-acid biosynthesis. Proteins placed by automatic annotation (unreviewed entries).

Sub-pathway: N(2)-acetyl-L-ornithine from L-glutamate
Step 1 of 4: amino-acid N-acetyltransferase (EC 2.3.1.1). Genes: ARALYDRAFT_481154 (D7LE57), ARALYDRAFT_490852 (D7MA22)
  L-glutamate + acetyl-CoA = N-acetyl-L-glutamate + CoA + H(+) [RHEA:24292]
Step 1 of 4: amino-acid N-acetyltransferase (EC 2.3.1.1); glutamate N-acetyltransferase (EC 2.3.1.35). Genes: ARALYDRAFT_482744 (D7LJU3)
  L-glutamate + acetyl-CoA = N-acetyl-L-glutamate + CoA + H(+) [RHEA:24292]
  N(2)-acetyl-L-ornithine + L-glutamate = N-acetyl-L-glutamate + L-ornithine [RHEA:15349]
Step 3 of 4: N-acetyl-gamma-glutamyl-phosphate reductase (EC 1.2.1.38). Genes: ARALYDRAFT_674317 (D7L6F1)
  N-acetyl-L-glutamate 5-semialdehyde + phosphate + NADP(+) = N-acetyl-L-glutamyl 5-phosphate + NADPH + H(+) [RHEA:21588]

Not placed at a step:
Member: alanine--glyoxylate transaminase (EC 2.6.1.44). Genes: ARALYDRAFT_677583 (D7KX39)
  glyoxylate + L-alanine = glycine + pyruvate [RHEA:24248]
Other members. Genes: ARALYDRAFT_914101 (D7MGM3)
